Pentose phosphate pathway in Mus spicilegus

Class: Carbohydrate degradation. Proteins placed by automatic annotation (unreviewed entries).

Sub-pathway: D-glyceraldehyde 3-phosphate and beta-D-fructose 6-phosphate from D-ribose 5-phosphate and D-xylulose 5-phosphate (non-oxidative stage)
Step 2 of 3: transaldolase (EC 2.2.1.2). Genes: ENSMSIG00000022561.1 (A0A8C6HTW0), ENSMSIG00000027437.1 (A0A8C6I8C4)
  D-sedoheptulose 7-phosphate + D-glyceraldehyde 3-phosphate = D-erythrose 4-phosphate + beta-D-fructose 6-phosphate [RHEA:17053]

Sub-pathway: D-ribulose 5-phosphate from D-glucose 6-phosphate (oxidative stage)
Step 1 of 3: glucose-6-phosphate dehydrogenase (NADP(+)) (EC 1.1.1.49); glucose-6-phosphate dehydrogenase [NAD(P)(+)] (EC 1.1.1.363). Genes: ENSMSIG00000027190.1 (A0FF39), ENSMSIG00000001388.1 (A0A8C6G6W5)
  D-glucose 6-phosphate + NADP(+) = 6-phospho-D-glucono-1,5-lactone + NADPH + H(+) [RHEA:15841]
Step 2 of 3: 6-phosphogluconolactonase (EC 3.1.1.31). Genes: ENSMSIG00000030660.1 (A0A8C6II57)
  6-phospho-D-glucono-1,5-lactone + H2O = 6-phospho-D-gluconate + H(+) [RHEA:12556]
Step 3 of 3: phosphogluconate dehydrogenase (NADP(+)-dependent, decarboxylating) (EC 1.1.1.44). Genes: ENSMSIG00000012333.1 (A0A8C6GZF1)
  6-phospho-D-gluconate + NADP(+) = D-ribulose 5-phosphate + CO2 + NADPH [RHEA:10116]

Not placed at a step:
Other members. Genes: ENSMSIG00000018570.1 (A0A8C6HHL5)
